MapMan bin: Protein biosynthesis > mRNA quality control > NGD No-Go Decay > Ribosome-associated Quality Control (RQC) complex > component RQC1
Species: Vanilla planifolia
Database: MapMan bin assignment (PLAZA 5.0)
Identifier: 17.3.3.2.2
Parent bin: Protein biosynthesis > mRNA quality control > NGD No-Go Decay > Ribosome-associated Quality Control (RQC) complex

Genes assigned to this bin (1):
- HPP92_013529
